EMBL GEMs Sphingopyxis alaskensis RB2256: Transport, Inner Membrane
Organism: Sphingopyxis alaskensis RB2256
125 reactions and 35 genes.
The model file names no subsystems; reactions are grouped by the subsystem or pathway that their identifiers have in BiGG, VMH, KEGG or MetaCyc, so a group may be only a fragment of its pathway.

- 2-Acyl-sn-glycero-3-phosphoethanolamine (n-C12:0) [periplasm] → 2-Acyl-sn-glycero-3-phosphoethanolamine (n-C12:0) [cytosol]. 2-Acyl-sn-glycero-3-phosphoethanolamine (n-C12:0) transporter via facilitated diffusion (periplasm), no gene assigned.
- 2-Acyl-sn-glycero-3-phosphoethanolamine (n-C14:0) [periplasm] → 2-Acyl-sn-glycero-3-phosphoethanolamine (n-C14:0) [cytosol]. 2-Acyl-sn-glycero-3-phosphoethanolamine (n-C14:0) transporter via facilitated diffusion (periplasm), no gene assigned.
- 2-Acyl-sn-glycero-3-phosphoethanolamine (n-C14:1) [periplasm] → 2-Acyl-sn-glycero-3-phosphoethanolamine (n-C14:1) [cytosol]. 2-Acyl-sn-glycero-3-phosphoethanolamine (n-C14:1) transporter via facilitated diffusion (periplasm), no gene assigned.
- 2-Acyl-sn-glycero-3-phosphoethanolamine (n-C16:0) [periplasm] → 2-Acyl-sn-glycero-3-phosphoethanolamine (n-C16:0) [cytosol]. 2-Acyl-sn-glycero-3-phosphoethanolamine (n-C16:0) transporter via facilitated diffusion (periplasm), no gene assigned.
- 2-Acyl-sn-glycero-3-phosphoethanolamine (n-C16:1) [periplasm] → 2-Acyl-sn-glycero-3-phosphoethanolamine (n-C16:1) [cytosol]. 2-Acyl-sn-glycero-3-phosphoethanolamine (n-C16:1) transporter via facilitated diffusion (periplasm), no gene assigned.
- 2-Acyl-sn-glycero-3-phosphoethanolamine (n-C18:0) [periplasm] → 2-Acyl-sn-glycero-3-phosphoethanolamine (n-C18:0) [cytosol]. 2-Acyl-sn-glycero-3-phosphoethanolamine (n-C18:0) transporter via facilitated diffusion (periplasm), no gene assigned.
- 2-Acyl-sn-glycero-3-phosphoethanolamine (n-C18:1) [periplasm] → 2-Acyl-sn-glycero-3-phosphoethanolamine (n-C18:1) [cytosol]. 2-Acyl-sn-glycero-3-phosphoethanolamine (n-C18:1) transporter via facilitated diffusion (periplasm), no gene assigned.
- 2-Acyl-sn-glycero-3-phosphoglycerol (n-C12:0) [periplasm] → 2-Acyl-sn-glycero-3-phosphoglycerol (n-C12:0) [cytosol]. 2-Acyl-sn-glycero-3-phosphoglycerol (n-C12:0) transporter via facilitated diffusion (periplasm), no gene assigned.
- 2-Acyl-sn-glycero-3-phosphoglycerol (n-C14:0) [periplasm] → 2-Acyl-sn-glycero-3-phosphoglycerol (n-C14:0) [cytosol]. 2-Acyl-sn-glycero-3-phosphoglycerol (n-C14:0) transporter via facilitated diffusion (periplasm), no gene assigned.
- 2-Acyl-sn-glycero-3-phosphoglycerol (n-C14:1) [periplasm] → 2-Acyl-sn-glycero-3-phosphoglycerol (n-C14:1) [cytosol]. 2-Acyl-sn-glycero-3-phosphoglycerol (n-C14:1) transporter via facilitated diffusion (periplasm), no gene assigned.
- 2-Acyl-sn-glycero-3-phosphoglycerol (n-C16:0) [periplasm] → 2-Acyl-sn-glycero-3-phosphoglycerol (n-C16:0) [cytosol]. 2-Acyl-sn-glycero-3-phosphoglycerol (n-C16:0) transporter via facilitated diffusion (periplasm), no gene assigned.
- 2-Acyl-sn-glycero-3-phosphoglycerol (n-C16:1) [periplasm] → 2-Acyl-sn-glycero-3-phosphoglycerol (n-C16:1) [cytosol]. 2-Acyl-sn-glycero-3-phosphoglycerol (n-C16:1) transporter via facilitated diffusion (periplasm), no gene assigned.
- 2-Acyl-sn-glycero-3-phosphoglycerol (n-C18:0) [periplasm] → 2-Acyl-sn-glycero-3-phosphoglycerol (n-C18:0) [cytosol]. 2-Acyl-sn-glycero-3-phosphoglycerol (n-C18:0) transporter via facilitated diffusion (periplasm), no gene assigned.
- 2-Acyl-sn-glycero-3-phosphoglycerol (n-C18:1) [periplasm] → 2-Acyl-sn-glycero-3-phosphoglycerol (n-C18:1) [cytosol]. 2-Acyl-sn-glycero-3-phosphoglycerol (n-C18:1) transporter via facilitated diffusion (periplasm), no gene assigned.
- H+ [periplasm] + 2-Dehydro-D-gluconate [periplasm] → H+ [cytosol] + 2-Dehydro-D-gluconate [cytosol]. 2DHGLCNkt tpp, no gene assigned.
- H+ [periplasm] + 3-Oxoadipate [periplasm] ⇌ H+ [cytosol] + 3-Oxoadipate [cytosol]. 3OXOADPt LPAREN pp RPAREN, encoded by WP_011541526.1.
- H+ [periplasm] + 4-Hydroxybenzaldehyde [periplasm] → H+ [cytosol] + 4-Hydroxybenzaldehyde [cytosol]. 4-hydroxybenzoaldehyde transport in via proton symport  (periplasm), no gene assigned.
- H+ [periplasm] + 4-Hydroxyphenylacetate [periplasm] → H+ [cytosol] + 4-Hydroxyphenylacetate [cytosol]. 4 hydroxyphenylacetate transport in via proton symport periplasm, encoded by WP_011542690.1.
- Acetate [periplasm] + H+ [periplasm] ⇌ Acetate [cytosol] + H+ [cytosol]. Acetate reversible transport via proton symport (periplasm), encoded by WP_041383171.1.
- ATP [cytosol] + H2O [cytosol] + L-Arginine [periplasm] → ADP [cytosol] + L-Arginine [cytosol] + H+ [cytosol] + Phosphate [cytosol]. L-arginine transport via ABC system (periplasm) (EC 3.6.3.21), encoded by WP_011542694.1 and WP_011542696.1 and WP_011542697.1.
- Agmatine [cytosol] + L-Arginine [periplasm] ⇌ L-Arginine [cytosol] + Agmatine [periplasm]. Arginine/agmatine antiport (periplasm), encoded by WP_084764840.1.
- Arsenite [cytosol] + Sodium [periplasm] → Sodium [cytosol] + Arsenite [periplasm]. Arsenite transporter via sodium antiport (periplasm), encoded by WP_011542687.1.
- ATP [cytosol] + H2O [cytosol] + L-Aspartate [periplasm] → ADP [cytosol] + L-Aspartate [cytosol] + H+ [cytosol] + Phosphate [cytosol]. L-aspartate transport via ABC system (periplasm) (EC 3.6.3.21), encoded by WP_011542694.1 and WP_011542696.1 and WP_011542697.1.
- L-Aspartate [periplasm] + 2 H+ [periplasm] → L-Aspartate [cytosol] + 2 H+ [cytosol]. Aspartate transport via proton symport (2 H) (periplasm), encoded by WP_041383171.1.
- L-Aspartate [periplasm] + H+ [periplasm] → L-Aspartate [cytosol] + H+ [cytosol]. L-aspartate transport in via proton symport (periplasm), encoded by WP_041383627.1.
- Beta-Alanine [periplasm] + H+ [periplasm] → Beta-Alanine [cytosol] + H+ [cytosol]. Beta-alanine transport in via proton symport (periplasm), no gene assigned.
- ATP [cytosol] + H2O [cytosol] + Butanesulfonate [periplasm] → ADP [cytosol] + Butanesulfonate [cytosol] + H+ [cytosol] + Phosphate [cytosol]. Butanesulfonate transport via ABC system (periplasm), no gene assigned.
- Butyrate (n-C4:0) [periplasm] + H+ [periplasm] ⇌ Butyrate (n-C4:0) [cytosol] + H+ [cytosol]. Butyrate transport via proton symport, reversible (periplasm), no gene assigned.
- H+ [periplasm] + Benzaldehyde [periplasm] → H+ [cytosol] + Benzaldehyde [cytosol]. Benzaldehyde transport in via proton symport (periplasm), no gene assigned.
- H+ [periplasm] + Benzoate [periplasm] → H+ [cytosol] + Benzoate [cytosol]. Benzoate transport in via proton symport (periplasm), encoded by WP_011541803.1 or WP_041383171.1.
- Cadmium [cytosol] + H+ [periplasm] + Potassium [periplasm] → H+ [cytosol] + Potassium [cytosol] + Cadmium [periplasm]. Cadmium (Cd+2) transport out via proton antiport (periplasm), encoded by WP_011542720.1 and WP_011542840.1 and WP_011542848.1 and WP_011542855.1.
- Choline [periplasm] + H+ [periplasm] → Choline [cytosol] + H+ [cytosol]. Choline transport via proton symport (periplasm), encoded by WP_011541233.1.
- CO2 [periplasm] ⇌ CO2 [cytosol]. CO2 transporter via diffusion (periplasm), spontaneous (no gene).
- Co2+ [cytosol] + H+ [periplasm] + Potassium [periplasm] → H+ [cytosol] + Potassium [cytosol] + Co2+ [periplasm]. Cobalt transport out via proton antiporter (periplasm), encoded by WP_011542720.1 and WP_011542840.1 and WP_011542848.1 and WP_011542855.1.
- P-Cresol [cytosol] + H+ [periplasm] → H+ [cytosol] + P-Cresol [periplasm]. P-cresol transport out via proton antiport (periplasm), no gene assigned.
- L-Carnitine [periplasm] + H+ [periplasm] ⇌ L-Carnitine [cytosol] + H+ [cytosol]. L-carnitine outward transport (H+ antiport), encoded by WP_011543224.1.
- ATP [cytosol] + H2O [cytosol] + Crotonobetaine [periplasm] → ADP [cytosol] + Crotonobetaine [cytosol] + H+ [cytosol] + Phosphate [cytosol]. Crotonobetaine transport via ABC system (periplasm), no gene assigned.
- Crotonobetaine [periplasm] + H+ [periplasm] ⇌ Crotonobetaine [cytosol] + H+ [cytosol]. Cronobetaine outward transport (H+ antiport), encoded by WP_011543224.1.
- L-Cysteine [cytosol] → L-Cysteine [periplasm]. L-cysteine export via facilitated transport, encoded by WP_011540809.1 or WP_011541656.1.
- D-Alanine [periplasm] + H+ [periplasm] → D-Alanine [cytosol] + H+ [cytosol]. D-alanine transport in via proton symport (periplasm), no gene assigned.
- ATP [cytosol] + H2O [cytosol] + Ethanesulfonate [periplasm] → ADP [cytosol] + Ethanesulfonate [cytosol] + H+ [cytosol] + Phosphate [cytosol]. Ethanesulfonate transport via ABC system (periplasm), no gene assigned.
- Ethanol [periplasm] ⇌ Ethanol [cytosol]. Ethanol reversible transport via diffusion (periplasm), spontaneous (no gene).
- ATP [cytosol] + CoA [cytosol] + H+ [periplasm] + Isobutyrate [periplasm] → AMP [cytosol] + H+ [cytosol] + Diphosphate [cytosol] + Isobutyryl-CoA [cytosol]. Fatty-acid--CoA ligase (isobutanoate transport via vectoral Co-A coupling), encoded by WP_011542218.1.
- ATP [cytosol] + CoA [cytosol] + Butyrate (n-C4:0) [periplasm] + H+ [periplasm] → AMP [cytosol] + Butanoyl-CoA [cytosol] + H+ [cytosol] + Diphosphate [cytosol]. Fatty-acid--CoA ligase (butanoate transport via vectoral Co-A coupling), encoded by WP_011542218.1.
- ATP [cytosol] + CoA [cytosol] + H+ [periplasm] + 3-Methylbutanoic acid [periplasm] → AMP [cytosol] + H+ [cytosol] + Diphosphate [cytosol] + Isovaleryl-CoA [cytosol]. Fatty-acid--CoA ligase (isovalerate transport via vectoral Co-A coupling), encoded by WP_011542218.1.
- Fe2+ [cytosol] + H+ [periplasm] + Potassium [periplasm] → H+ [cytosol] + Potassium [cytosol] + Fe2+ [periplasm]. Iron(II) transport out via antiport (periplasm), encoded by WP_011542720.1 and WP_011542840.1 and WP_011542848.1 and WP_011542855.1.
- Enterochelin [cytosol] + H+ [periplasm] → H+ [cytosol] + Enterochelin [periplasm]. Enterochelin transport (secretion), encoded by WP_011541350.1.
- Fumarate [periplasm] + 2 H+ [periplasm] → Fumarate [cytosol] + 2 H+ [cytosol]. Fumarate transport via proton symport (2 H) (periplasm), encoded by WP_041383171.1.
- D-Galacturonate [periplasm] + H+ [periplasm] ⇌ D-Galacturonate [cytosol] + H+ [cytosol]. D-galacturonate transport via proton symport, reversible (periplasm), encoded by WP_011540820.1 or WP_011541959.1 or WP_011543312.1.
- D-Glucuronate [periplasm] + H+ [periplasm] ⇌ D-Glucuronate [cytosol] + H+ [cytosol]. D-glucuronate transport via proton symport, reversible (periplasm), encoded by WP_011540820.1 or WP_011541959.1 or WP_011543312.1.
- ATP [cytosol] + H2O [cytosol] + L-Glutamate [periplasm] → ADP [cytosol] + L-Glutamate [cytosol] + H+ [cytosol] + Phosphate [cytosol]. L-glutamate transport via ABC system (periplasm) (EC 3.6.3.21), encoded by WP_011542694.1 and WP_011542696.1 and WP_011542697.1.
- L-Glutamate [periplasm] + H+ [periplasm] ⇌ L-Glutamate [cytosol] + H+ [cytosol]. L-glutamate transport via proton symport, reversible (periplasm), encoded by WP_041383627.1.
- Glycine betaine [periplasm] + H+ [periplasm] → Glycine betaine [cytosol] + H+ [cytosol]. Glycine betaine transport via proton symport (periplasm), encoded by WP_011543224.1.
- Phosphate [cytosol] + Glycerol 3-phosphate [periplasm] → Glycerol 3-phosphate [cytosol] + Phosphate [periplasm]. Glycerol-3-phosphate : phosphate antiporter (periplasm), no gene assigned.
- Glycerol [cytosol] ⇌ Glycerol [periplasm]. Glycerol transport via channel (periplasm), spontaneous (no gene).
- H2O [periplasm] ⇌ H2O [cytosol]. H2O transport via diffusion (periplasm), encoded by WP_011540551.1 (can also be spontaneous).
- Hydrogen sulfide [cytosol] → Hydrogen sulfide [periplasm]. H2s transport (periplasm), spontaneous (no gene).
- H+ [periplasm] + Hexanoate (n-C6:0) [periplasm] ⇌ H+ [cytosol] + Hexanoate (n-C6:0) [cytosol]. Hexanoate transport via proton symport, reversible (periplasm), no gene assigned.
- ATP [cytosol] + H2O [cytosol] + L-Histidine [periplasm] → ADP [cytosol] + H+ [cytosol] + L-Histidine [cytosol] + Phosphate [cytosol]. L-histidine transport via ABC system (periplasm) (EC 3.6.3.21), encoded by WP_011542694.1 and WP_011542696.1 and WP_011542697.1.
- L-Homoserine [cytosol] + H+ [periplasm] → H+ [cytosol] + L-Homoserine [periplasm]. L-homoserineserine efflux via proton symport, encoded by WP_011542151.1.
- Hypoxanthine [periplasm] ⇌ Hypoxanthine [cytosol]. Hypoxanthine transport (periplasm), no gene assigned.
- ATP [cytosol] + H2O [cytosol] + L-Isoleucine [periplasm] → ADP [cytosol] + H+ [cytosol] + L-Isoleucine [cytosol] + Phosphate [cytosol]. L-isoleucine transport via ABC system (periplasm), encoded by WP_011542694.1 and WP_011542696.1 and WP_011542697.1.
- ATP [cytosol] + H2O [cytosol] + Isethionic acid [periplasm] → ADP [cytosol] + H+ [cytosol] + Isethionic acid [cytosol] + Phosphate [cytosol]. Isethionate transport via ABC system (periplasm), no gene assigned.
- L-alanine-D-glutamate [periplasm] + H+ [periplasm] → L-alanine-D-glutamate [cytosol] + H+ [cytosol]. L-alanyl-D-glutamate transport in via proton symport (periplasm), encoded by WP_011541260.1.
- L-alanine-L-glutamate [periplasm] + H+ [periplasm] → L-alanine-L-glutamate [cytosol] + H+ [cytosol]. L-alanyl-L-glutamate transport in via proton symport (periplasm), encoded by WP_011541260.1.
- ATP [cytosol] + H2O [cytosol] + L-Leucine [periplasm] → ADP [cytosol] + H+ [cytosol] + L-Leucine [cytosol] + Phosphate [cytosol]. L-leucine transport via ABC system (periplasm), encoded by WP_011542694.1 and WP_011542696.1 and WP_011542697.1.
- 2 H+ [periplasm] + D-Malate [periplasm] → 2 H+ [cytosol] + D-Malate [cytosol]. D-Malate transport via proton symport (2 H) (periplasm), encoded by WP_041383171.1.
- 2 H+ [periplasm] + L-Malate [periplasm] → 2 H+ [cytosol] + L-Malate [cytosol]. Malate transport via proton symport (2 H) (periplasm), encoded by WP_041383171.1.
- H+ [periplasm] + Melibiose [periplasm] → H+ [cytosol] + Melibiose [cytosol]. Melibiose transport in via symport (periplasm), encoded by WP_049754687.1.
- Methanol [periplasm] ⇌ Methanol [cytosol]. Methanol reversible transport via diffusion (periplasm), spontaneous (no gene).
- ATP [cytosol] + H2O [cytosol] + L-Methionine [periplasm] → ADP [cytosol] + H+ [cytosol] + L-Methionine [cytosol] + Phosphate [cytosol]. L-methionine transport via ABC system (periplasm), encoded by WP_011542694.1 and WP_011542696.1 and WP_011542697.1.
- Nickel [cytosol] + H+ [periplasm] + Potassium [periplasm] → H+ [cytosol] + Potassium [cytosol] + Nickel [periplasm]. Nickel transport out via antiport (periplasm), encoded by WP_011542720.1 and WP_011542840.1 and WP_011542848.1 and WP_011542855.1.
- 2 H+ [periplasm] + Oxaloacetate [periplasm] → 2 H+ [cytosol] + Oxaloacetate [cytosol]. Oxaloacetate transport via proton symport 2 H  periplasm, encoded by WP_011542151.1 or WP_041383171.1.
- 2 H+ [periplasm] + Orotate [periplasm] → 2 H+ [cytosol] + Orotate [cytosol]. Orotate transport via proton symport (2 H) (periplasm), encoded by WP_041383171.1.
- Formate [cytosol] + Oxalate [periplasm] ⇌ Oxalate [cytosol] + Formate [periplasm]. Oxalate:Formate antiporter (periplasm), no gene assigned.
- ATP [cytosol] + H2O [cytosol] + 1,2-didodecanoyl-sn-glycerol 3-phosphate [cytosol] → ADP [cytosol] + H+ [cytosol] + Phosphate [cytosol] + 1,2-didodecanoyl-sn-glycerol 3-phosphate [periplasm]. Phosphatidate transport via ABC system (n-C12:0, periplasm), encoded by WP_011542272.1 or WP_011542624.1.
- ATP [cytosol] + H2O [cytosol] + 1,2-ditetradecanoyl-sn-glycerol 3-phosphate [cytosol] → ADP [cytosol] + H+ [cytosol] + Phosphate [cytosol] + 1,2-ditetradecanoyl-sn-glycerol 3-phosphate [periplasm]. Phosphatidate transport via ABC system (n-C14:0, periplasm), encoded by WP_011542272.1 or WP_011542624.1.
- ATP [cytosol] + H2O [cytosol] + 1,2-ditetradec-7-enoyl-sn-glycerol 3-phosphate [cytosol] → ADP [cytosol] + H+ [cytosol] + Phosphate [cytosol] + 1,2-ditetradec-7-enoyl-sn-glycerol 3-phosphate [periplasm]. Phosphatidate transport via ABC system (n-C14:1, periplasm), encoded by WP_011542272.1 or WP_011542624.1.
- ATP [cytosol] + H2O [cytosol] + 1,2-dihexadecanoyl-sn-glycerol 3-phosphate [cytosol] → ADP [cytosol] + H+ [cytosol] + Phosphate [cytosol] + 1,2-dihexadecanoyl-sn-glycerol 3-phosphate [periplasm]. Phosphatidate transport via ABC system (n-C16:0, periplasm), encoded by WP_011542272.1 or WP_011542624.1.
- ATP [cytosol] + H2O [cytosol] + 1,2-dihexadec-9-enoyl-sn-glycerol 3-phosphate [cytosol] → ADP [cytosol] + H+ [cytosol] + Phosphate [cytosol] + 1,2-dihexadec-9-enoyl-sn-glycerol 3-phosphate [periplasm]. Phosphatidate transport via ABC system (n-C16:1, periplasm), encoded by WP_011542272.1 or WP_011542624.1.
- ATP [cytosol] + H2O [cytosol] + 1,2-dioctadecanoyl-sn-glycerol 3-phosphate [cytosol] → ADP [cytosol] + H+ [cytosol] + Phosphate [cytosol] + 1,2-dioctadecanoyl-sn-glycerol 3-phosphate [periplasm]. Phosphatidate transport via ABC system (n-C18:0, periplasm), encoded by WP_011542272.1 or WP_011542624.1.
- ATP [cytosol] + H2O [cytosol] + 1,2-dioctadec-11-enoyl-sn-glycerol 3-phosphate [cytosol] → ADP [cytosol] + H+ [cytosol] + Phosphate [cytosol] + 1,2-dioctadec-11-enoyl-sn-glycerol 3-phosphate [periplasm]. Phosphatidate transport via ABC system (n-C18:1, periplasm), encoded by WP_011542272.1 or WP_011542624.1.
- ATP [cytosol] + H2O [cytosol] + Phosphatidylethanolamine (didodecanoyl, n-C12:0) [cytosol] → ADP [cytosol] + H+ [cytosol] + Phosphate [cytosol] + Phosphatidylethanolamine (didodecanoyl, n-C12:0) [periplasm]. Phosphatidylethanolamine transport via ABC system (n-C12:0, periplasm), encoded by WP_011542272.1 or WP_011542624.1.
- ATP [cytosol] + H2O [cytosol] + Phosphatidylethanolamine (ditetradecanoyl, n-C14:0) [cytosol] → ADP [cytosol] + H+ [cytosol] + Phosphate [cytosol] + Phosphatidylethanolamine (ditetradecanoyl, n-C14:0) [periplasm]. Phosphatidylethanolamine transport via ABC system (n-C14:0, periplasm), encoded by WP_011542272.1 or WP_011542624.1.
- ATP [cytosol] + H2O [cytosol] + Phosphatidylethanolamine (ditetradec-7-enoyl, n-C14:1) [cytosol] → ADP [cytosol] + H+ [cytosol] + Phosphate [cytosol] + Phosphatidylethanolamine (ditetradec-7-enoyl, n-C14:1) [periplasm]. Phosphatidylethanolamine transport via ABC system (n-C14:1, periplasm), encoded by WP_011542272.1 or WP_011542624.1.
- ATP [cytosol] + H2O [cytosol] + Phosphatidylethanolamine (dihexadecanoyl, n-C16:0) [cytosol] → ADP [cytosol] + H+ [cytosol] + Phosphate [cytosol] + Phosphatidylethanolamine (dihexadecanoyl, n-C16:0) [periplasm]. Phosphatidylethanolamine transport via ABC system (n-C16:0, periplasm), encoded by WP_011542272.1 or WP_011542624.1.
- ATP [cytosol] + H2O [cytosol] + Phosphatidylethanolamine (dihexadec-9enoyl, n-C16:1) [cytosol] → ADP [cytosol] + H+ [cytosol] + Phosphate [cytosol] + Phosphatidylethanolamine (dihexadec-9enoyl, n-C16:1) [periplasm]. Phosphatidylethanolamine transport via ABC system (n-C16:1, periplasm), encoded by WP_011542272.1 or WP_011542624.1.
- ATP [cytosol] + H2O [cytosol] + Phosphatidylethanolamine (dioctadecanoyl, n-C18:0) [cytosol] → ADP [cytosol] + H+ [cytosol] + Phosphate [cytosol] + Phosphatidylethanolamine (dioctadecanoyl, n-C18:0) [periplasm]. Phosphatidylethanolamine transport via ABC system (n-C18:0, periplasm), encoded by WP_011542272.1 or WP_011542624.1.
- ATP [cytosol] + H2O [cytosol] + Phosphatidylethanolamine (dioctadec-11-enoyl, n-C18:1) [cytosol] → ADP [cytosol] + H+ [cytosol] + Phosphate [cytosol] + Phosphatidylethanolamine (dioctadec-11-enoyl, n-C18:1) [periplasm]. Phosphatidylethanolamine transport via ABC system (n-C18:1, periplasm), encoded by WP_011542272.1 or WP_011542624.1.
- ATP [cytosol] + H2O [cytosol] + Phosphatidylglycerol (didodecanoyl, n-C12:0) [cytosol] → ADP [cytosol] + H+ [cytosol] + Phosphate [cytosol] + Phosphatidylglycerol (didodecanoyl, n-C12:0) [periplasm]. Phosphatidylglycerol transport via ABC system (n-C12:0, periplasm), encoded by WP_011542272.1 or WP_011542624.1.
- ATP [cytosol] + H2O [cytosol] + Phosphatidylglycerol (ditetradecanoyl, n-C14:0) [cytosol] → ADP [cytosol] + H+ [cytosol] + Phosphate [cytosol] + Phosphatidylglycerol (ditetradecanoyl, n-C14:0) [periplasm]. Phosphatidylglycerol transport via ABC system (n-C14:0, periplasm), encoded by WP_011542272.1 or WP_011542624.1.
- ATP [cytosol] + H2O [cytosol] + Phosphatidylglycerol (ditetradec-7-enoyl, n-C14:1) [cytosol] → ADP [cytosol] + H+ [cytosol] + Phosphate [cytosol] + Phosphatidylglycerol (ditetradec-7-enoyl, n-C14:1) [periplasm]. Phosphatidylglycerol transport via ABC system (n-C14:1, periplasm), encoded by WP_011542272.1 or WP_011542624.1.
- ATP [cytosol] + H2O [cytosol] + Phosphatidylglycerol (dihexadecanoyl, n-C16:0) [cytosol] → ADP [cytosol] + H+ [cytosol] + Phosphate [cytosol] + Phosphatidylglycerol (dihexadecanoyl, n-C16:0) [periplasm]. Phosphatidylglycerol transport via ABC system (n-C16:0, periplasm), encoded by WP_011542272.1 or WP_011542624.1.
- ATP [cytosol] + H2O [cytosol] + Phosphatidylglycerol (dihexadec-9-enoyl, n-C16:1) [cytosol] → ADP [cytosol] + H+ [cytosol] + Phosphate [cytosol] + Phosphatidylglycerol (dihexadec-9-enoyl, n-C16:1) [periplasm]. Phosphatidylglycerol transport via ABC system (n-C16:1, periplasm), encoded by WP_011542272.1 or WP_011542624.1.
- ATP [cytosol] + H2O [cytosol] + Phosphatidylglycerol (dioctadecanoyl, n-C18:0) [cytosol] → ADP [cytosol] + H+ [cytosol] + Phosphate [cytosol] + Phosphatidylglycerol (dioctadecanoyl, n-C18:0) [periplasm]. Phosphatidylglycerol transport via ABC system (n-C18:0, periplasm), encoded by WP_011542272.1 or WP_011542624.1.
- ATP [cytosol] + H2O [cytosol] + Phosphatidylglycerol (dioctadec-11-enoyl, n-C18:1) [cytosol] → ADP [cytosol] + H+ [cytosol] + Phosphate [cytosol] + Phosphatidylglycerol (dioctadec-11-enoyl, n-C18:1) [periplasm]. Phosphatidylglycerol transport via ABC system (n-C18:1, periplasm), encoded by WP_011542272.1 or WP_011542624.1.
- ATP [cytosol] + H2O [cytosol] + Phosphatidylglycerophosphate (didodecanoyl, n-C12:0) [cytosol] → ADP [cytosol] + H+ [cytosol] + Phosphate [cytosol] + Phosphatidylglycerophosphate (didodecanoyl, n-C12:0) [periplasm]. Phosphatidylglycerophosphate transport via ABC system (n-C12:0, periplasm), encoded by WP_011542272.1 or WP_011542624.1.
- ATP [cytosol] + H2O [cytosol] + Phosphatidylglycerophosphate (ditetradecanoyl, n-C14:0) [cytosol] → ADP [cytosol] + H+ [cytosol] + Phosphate [cytosol] + Phosphatidylglycerophosphate (ditetradecanoyl, n-C14:0) [periplasm]. Phosphatidylglycerophosphate transport via ABC system (n-C14:0, periplasm), encoded by WP_011542272.1 or WP_011542624.1.
- ATP [cytosol] + H2O [cytosol] + Phosphatidylglycerophosphate (ditetradec-7-enoyl, n-C14:1) [cytosol] → ADP [cytosol] + H+ [cytosol] + Phosphate [cytosol] + Phosphatidylglycerophosphate (ditetradec-7-enoyl, n-C14:1) [periplasm]. Phosphatidylglycerophosphate transport via ABC system (n-C14:1, periplasm), encoded by WP_011542272.1 or WP_011542624.1.
- ATP [cytosol] + H2O [cytosol] + Phosphatidylglycerophosphate (dihexadecanoyl, n-C16:0) [cytosol] → ADP [cytosol] + H+ [cytosol] + Phosphate [cytosol] + Phosphatidylglycerophosphate (dihexadecanoyl, n-C16:0) [periplasm]. Phosphatidylglycerophosphate transport via ABC system (n-C16:0, periplasm), encoded by WP_011542272.1 or WP_011542624.1.
- ATP [cytosol] + H2O [cytosol] + Phosphatidylglycerophosphate (dihexadec-9-enoyl, n-C16:1) [cytosol] → ADP [cytosol] + H+ [cytosol] + Phosphate [cytosol] + Phosphatidylglycerophosphate (dihexadec-9-enoyl, n-C16:1) [periplasm]. Phosphatidylglycerophosphate transport via ABC system (n-C16:1, periplasm), encoded by WP_011542272.1 or WP_011542624.1.
- ATP [cytosol] + H2O [cytosol] + Phosphatidylglycerophosphate (dioctadecanoyl, n-C18:0) [cytosol] → ADP [cytosol] + H+ [cytosol] + Phosphate [cytosol] + Phosphatidylglycerophosphate (dioctadecanoyl, n-C18:0) [periplasm]. Phosphatidylglycerophosphate transport via ABC system (n-C18:0, periplasm), encoded by WP_011542272.1 or WP_011542624.1.
- ATP [cytosol] + H2O [cytosol] + Phosphatidylglycerophosphate (dioctadec-11-enoyl, n-C18:1) [cytosol] → ADP [cytosol] + H+ [cytosol] + Phosphate [cytosol] + Phosphatidylglycerophosphate (dioctadec-11-enoyl, n-C18:1) [periplasm]. Phosphatidylglycerophosphate transport via ABC system (n-C18:1, periplasm), encoded by WP_011542272.1 or WP_011542624.1.
- H2O [cytosol] + Diphosphate [cytosol] → 2 Phosphate [cytosol] + H+ [periplasm]. Inorganic diphosphatase (one proton translocation) (periplasm) (EC 3.6.1.1), encoded by WP_011542310.1.
- H+ [periplasm] + Propionate (n-C3:0) [periplasm] → H+ [cytosol] + Propionate (n-C3:0) [cytosol]. H+/Propionate symporter (periplasm), no gene assigned.
- ATP [cytosol] + H2O [cytosol] + L-Proline [periplasm] → ADP [cytosol] + H+ [cytosol] + Phosphate [cytosol] + L-Proline [cytosol]. L-proline transport via ABC system (periplasm), encoded by WP_011542694.1 and WP_011542696.1 and WP_011542697.1.
- H+ [periplasm] + L-Proline [periplasm] ⇌ H+ [cytosol] + L-Proline [cytosol]. L-proline reversible transport via proton symport (periplasm), encoded by WP_011543224.1.
- ATP [cytosol] + H2O [cytosol] + L-Prolinylglycine [periplasm] → ADP [cytosol] + H+ [cytosol] + Phosphate [cytosol] + L-Prolinylglycine [cytosol]. L-Prolinylglycine (Pro-Gly) transport via ABC system (periplasm), no gene assigned.
- ATP [cytosol] + H2O [cytosol] + Salmochelin-S4 [cytosol] → ADP [cytosol] + H+ [cytosol] + Phosphate [cytosol] + Salmochelin-S4 [periplasm]. Salmochelin S4 transport via ABC system periplasm, no gene assigned.
- ATP [cytosol] + H2O [cytosol] + Sulfoacetate [periplasm] → ADP [cytosol] + H+ [cytosol] + Phosphate [cytosol] + Sulfoacetate [cytosol]. Sulfoacetate transport via ABC system (periplasm), no gene assigned.
- ATP [cytosol] + H2O [cytosol] + Taurine [periplasm] → ADP [cytosol] + H+ [cytosol] + Phosphate [cytosol] + Taurine [cytosol]. Taurine transport via ABC system (periplasm) (EC 3.6.3.36), no gene assigned.
- ATP [cytosol] + H2O [cytosol] + L-Valine [periplasm] → ADP [cytosol] + H+ [cytosol] + Phosphate [cytosol] + L-Valine [cytosol]. L-valine transport via ABC system (periplasm), encoded by WP_011542694.1 and WP_011542696.1 and WP_011542697.1.
- Zinc [cytosol] + H+ [periplasm] + Potassium [periplasm] → H+ [cytosol] + Potassium [cytosol] + Zinc [periplasm]. Zinc transport out via antiport (periplasm), encoded by WP_011542720.1 and WP_011542840.1 and WP_011542848.1 and WP_011542855.1.
- H+ [periplasm] + Arsenate [periplasm] ⇌ Arsenate [cytosol] + H+ [cytosol]. Arsenate reversible transport via symport (periplasm), encoded by WP_011541028.1.
- Arsenate [cytosol] + Sodium [periplasm] → Sodium [cytosol] + Arsenate [periplasm]. Arsenate transporter via sodium antiport (periplasm), encoded by WP_011542687.1.
- D-Carnitine [periplasm] + H+ [periplasm] ⇌ D-Carnitine [cytosol] + H+ [cytosol]. D-carnitine outward transport (H+ antiport), encoded by WP_011543224.1.
- D-Carnitine [cytosol] + L-Carnitine [periplasm] → L-Carnitine [cytosol] + D-Carnitine [periplasm]. L-carnitine/D-carnitine antiporter (periplasm), no gene assigned.
- H+ [periplasm] + D Arabinose [periplasm] → H+ [cytosol] + D Arabinose [cytosol]. D-arabinose transport via proton symport (periplasm), no gene assigned.
- H+ [periplasm] + D Arabinose [cytosol] → H+ [cytosol] + D Arabinose [periplasm]. D-arabinose transport via proton antiport (periplasm), encoded by WP_011541329.1.
- H+ [cytosol] + Indole [cytosol] → H+ [periplasm] + Indole [periplasm]. Indole transport via proton symport, irreversible (periplasm), encoded by WP_011541741.1 or (WP_011541741.1 and WP_011541742.1) or (WP_011541741.1 and WP_011541742.1 and WP_011542854.1).
- H+ [periplasm] + Indole [periplasm] ⇌ H+ [cytosol] + Indole [cytosol]. Indole transport via proton symport, reversible (periplasm), no gene assigned.
- 2 H+ [periplasm] + Succinate [periplasm] → 2 H+ [cytosol] + Succinate [cytosol]. Succinate transport via proton symport (2 H) (periplasm), encoded by WP_041383171.1.
- Succinate [cytosol] + H+ [periplasm] → H+ [cytosol] + Succinate [periplasm]. Succinate transport out via proton antiport (periplasm), no gene assigned.
- L-Threonine [cytosol] + H+ [periplasm] → H+ [cytosol] + L-Threonine [periplasm]. L-threonine efflux transport via proton antiport (periplasm), encoded by WP_011542151.1.
- H+ [periplasm] + L-Threonine [periplasm] ⇌ H+ [cytosol] + L-Threonine [cytosol]. L-threonine reversible transport via proton symport (periplasm), no gene assigned.